MapMan bin: Cell cycle organisation > cell cycle control > regulation > regulatory kinase (WEE1)
Species: Salvia bowleyana
Database: MapMan bin assignment (PLAZA 5.0)
Identifier: 13.1.2.4
Parent bin: Cell cycle organisation > cell cycle control > regulation

Genes assigned to this bin (1):
- SalBow2G0652
